glycolysis IV (plant cytosol) in Pylaiella littoralis
Subsystem of 16bestgem Pylaiella littoralis, a genome-scale metabolic model of Pylaiella littoralis. It holds 9 reactions and 57 genes.

reaction | equation | compartment | EC | gene rule | PMID
2.7.1.90-RXN: 6-phosphofructokinase (pyrophosphate) | β-D-fructofuranose 6-phosphate + diphosphate ⇌ H+ + phosphate + β-D-fructofuranose 1,6-bisphosphate | cytosol | - | (P_littoralis_Contig9_244_4 and P_littoralis_Contig13_107_3) or (P_littoralis_Contig406_58_2) | -
F16ALDOLASE-RXN: 1,6-Diphosphofructose aldolase | β-D-fructofuranose 1,6-bisphosphate ⇌ D-glyceraldehyde 3-phosphate + glycerone phosphate | cytosol | - | (P_littoralis_Contig301_7_1) or (P_littoralis_Contig1_283_1) or (P_littoralis_Contig44_64_5 and P_littoralis_Contig44_64_4) or (P_littoralis_Contig391_10_3 and P_littoralis_Contig391_48_1) or (P_littoralis_Contig449_11_2) or (P_littoralis_Contig52_3_1) or (P_littoralis_Contig85_112_2) or (P_littoralis_Contig87_170_2) or (P_littoralis_Contig100_25_3) or (P_littoralis_Contig44_64_4) or (P_littoralis_Contig391_48_1) or (P_littoralis_Contig44_64_5) or (P_littoralis_Contig227_77_1) or (P_littoralis_Contig391_10_3) or (P_littoralis_Contig85_112_2 and P_littoralis_Contig449_11_2) or (P_littoralis_Contig365_4_1) | -
TRIOSEPISOMERIZATION-RXN: D-Glyceraldehyde-3-phosphate ketol-isomerase | D-glyceraldehyde 3-phosphate ⇌ glycerone phosphate | cytosol | - | (P_littoralis_Contig16_104_3) or (P_littoralis_Contig404_29_1) or (P_littoralis_Contig54_141_1) or (P_littoralis_Contig720_25_1) or (P_littoralis_Contig18_71_1) | -
GAPOXNPHOSPHN-RXN: D-Glyceraldehyde-3-phosphate:NAD+ oxidoreductase(phosphorylating) | D-glyceraldehyde 3-phosphate + phosphate + NAD+ ⇌ H+ + 3-phospho-D-glyceroyl phosphate + NADH | cytosol | - | (P_littoralis_Contig188_53_2) or (P_littoralis_Contig63_2_1) or (P_littoralis_Contig343_44_1) or (P_littoralis_Contig56_150_1) or (P_littoralis_Contig54_141_1) or (P_littoralis_Contig412_25_2) or (P_littoralis_Contig404_29_1) or (P_littoralis_Contig720_25_1) or (P_littoralis_Contig343_44_1 and P_littoralis_Contig54_141_1) | -
PHOSGLYPHOS-RXN: ATP:3-phospho-D-glycerate 1-phosphotransferase | 3-phospho-D-glycerate + ATP ⇌ 3-phospho-D-glyceroyl phosphate + ADP | cytosol | - | (P_littoralis_Contig434_20_2) or (P_littoralis_Contig85_1_1) or (P_littoralis_Contig18_71_1) or (P_littoralis_Contig121_15_1) or (P_littoralis_Contig74_129_3) or (P_littoralis_Contig940_3_1) or (P_littoralis_Contig694_3_1) or (P_littoralis_Contig694_3_1 and P_littoralis_Contig434_20_2) or (P_littoralis_Contig18_71_1 and P_littoralis_Contig377_19_1) or (P_littoralis_Contig694_1_1) | -
2PGADEHYDRAT-RXN: 2-Phospho-D-glycerate hydro-lyase | 2-phospho-D-glycerate ⇌ phosphoenolpyruvate + H2O | cytosol | - | (P_littoralis_Contig81_51_2) or (P_littoralis_Contig34_37_2) or (P_littoralis_Contig8_173_1) or (P_littoralis_Contig5_199_3) | -
PEPDEPHOS-RXN: ATP:pyruvate O2-phosphotransferase | H+ + phosphoenolpyruvate + ADP → pyruvate + ATP | cytosol | - | (P_littoralis_Contig34_44_1) or (P_littoralis_Contig7_219_1) or (P_littoralis_Contig88_30_1) or (P_littoralis_Contig316_29_1) or (P_littoralis_Contig6_126_2) | -
3PGAREARR-RXN: 2-Phospho-D-glycerate 2,3-phosphomutase | 2-phospho-D-glycerate ⇌ 3-phospho-D-glycerate | cytosol | - | (P_littoralis_Contig370_25_1 and P_littoralis_Contig370_22_2) or (P_littoralis_Contig520_6_2) or (P_littoralis_Contig680_42_1 and P_littoralis_Contig79_120_1) or (P_littoralis_Contig637_18_2) or (P_littoralis_Contig276_69_1) or (P_littoralis_Contig680_42_1) or (P_littoralis_Contig144_104_1) or (P_littoralis_Contig6_239_2) or (P_littoralis_Contig483_41_6) or (P_littoralis_Contig224_76_1) or (P_littoralis_Contig125_62_1) | -
6PFRUCTPHOS-RXN: 6-phosphofructokinase | ATP + β-D-fructofuranose 6-phosphate → H+ + ADP + β-D-fructofuranose 1,6-bisphosphate | cytosol | - | (P_littoralis_Contig9_244_4) or (P_littoralis_Contig2_224_2) or (P_littoralis_Contig13_107_3) or (P_littoralis_Contig9_244_4 and P_littoralis_Contig13_107_3) or (P_littoralis_Contig406_58_2) or (P_littoralis_Contig27_48_1) | -